# Aminoacyl-tRNA biosynthesis - Dyadobacter fanqingshengii
KEGG pathway dfq00970
Organism: Dyadobacter fanqingshengii (Prokaryotes > Bacteria > Bacteroidota > Dyadobacter)
Projected from a reference pathway through KEGG orthologs, so not all of it need apply to this organism.
Class: Genetic Information Processing > Translation

## Reactions
- L-Tyrosine => L-Tyrosyl-tRNA(Tyr). ATP + L-Tyrosine + tRNA(Tyr) <=> AMP + Diphosphate + L-Tyrosyl-tRNA(Tyr) (R02918, EC 6.1.1.1). Catalysed by tyrosyl-tRNA synthetase: tyrS (NFI81_22210).
- L-Alanine => L-Alanyl-tRNA. ATP + L-Alanine + tRNA(Ala) <=> AMP + Diphosphate + L-Alanyl-tRNA (R03038, EC 6.1.1.7). Catalysed by alanyl-tRNA synthetase: alaS (NFI81_10940).
- L-Arginine => L-Arginyl-tRNA(Arg). ATP + L-Arginine + tRNA(Arg) <=> AMP + Diphosphate + L-Arginyl-tRNA(Arg) (R03646, EC 6.1.1.19). Catalysed by arginyl-tRNA synthetase: argS (NFI81_25100).
- L-Asparagine => L-Asparaginyl-tRNA(Asn). ATP + L-Asparagine + tRNA(Asn) <=> AMP + Diphosphate + L-Asparaginyl-tRNA(Asn) (R03648, EC 6.1.1.22). Catalysed by asparaginyl-tRNA synthetase: asnS (NFI81_17285).
- L-Asparaginyl-tRNA(Asn) => L-Aspartyl-tRNA(Asn). L-Asparaginyl-tRNA(Asn) + L-Glutamate + Orthophosphate + ADP <=> L-Aspartyl-tRNA(Asn) + L-Glutamine + ATP + H2O (R04212, EC 6.3.5.6). Catalysed by aspartyl-tRNA(Asn)/glutamyl-tRNA(Gln) amidotransferase subunit A: gatA (NFI81_16000); aspartyl-tRNA(Asn)/glutamyl-tRNA(Gln) amidotransferase subunit B: gatB (NFI81_20750); aspartyl-tRNA(Asn)/glutamyl-tRNA(Gln) amidotransferase subunit C: gatC (NFI81_18180).
- L-Cysteine => L-Cysteinyl-tRNA(Cys). ATP + L-Cysteine + tRNA(Cys) <=> AMP + Diphosphate + L-Cysteinyl-tRNA(Cys) (R03650, EC 6.1.1.16). Catalysed by cysteinyl-tRNA synthetase: cysS (NFI81_19115).
- L-Glutamine => Glutaminyl-tRNA. ATP + L-Glutamine + tRNA(Gln) <=> AMP + Diphosphate + Glutaminyl-tRNA (R03652, EC 6.1.1.18). Catalysed by glutaminyl-tRNA synthetase: NFI81_09800.
- Glutaminyl-tRNA => L-Glutamyl-tRNA(Gln). Glutaminyl-tRNA + L-Glutamate + Orthophosphate + ADP <=> L-Glutamyl-tRNA(Gln) + L-Glutamine + ATP + H2O (R03905, EC 6.3.5.7). Catalysed by aspartyl-tRNA(Asn)/glutamyl-tRNA(Gln) amidotransferase subunit A: gatA; aspartyl-tRNA(Asn)/glutamyl-tRNA(Gln) amidotransferase subunit B: gatB; aspartyl-tRNA(Asn)/glutamyl-tRNA(Gln) amidotransferase subunit C: gatC.
- Glycine => Glycyl-tRNA(Gly). ATP + Glycine + tRNA(Gly) <=> AMP + Diphosphate + Glycyl-tRNA(Gly) (R03654, EC 6.1.1.14). Catalysed by glycyl-tRNA synthetase: NFI81_13810.
- L-Histidine => L-Histidyl-tRNA(His). ATP + L-Histidine + tRNA(His) <=> AMP + Diphosphate + L-Histidyl-tRNA(His) (R03655, EC 6.1.1.21). Catalysed by histidyl-tRNA synthetase: hisS (NFI81_05375).
- L-Isoleucine => L-Isoleucyl-tRNA(Ile). ATP + L-Isoleucine + tRNA(Ile) <=> AMP + Diphosphate + L-Isoleucyl-tRNA(Ile) (R03656, EC 6.1.1.5). Catalysed by isoleucyl-tRNA synthetase: ileS (NFI81_15035).
- L-Leucine => L-Leucyl-tRNA. ATP + L-Leucine + tRNA(Leu) <=> AMP + Diphosphate + L-Leucyl-tRNA (R03657, EC 6.1.1.4). Catalysed by leucyl-tRNA synthetase: leuS (NFI81_25325).
- L-Lysine => L-Lysyl-tRNA. ATP + L-Lysine + tRNA(Lys) <=> AMP + Diphosphate + L-Lysyl-tRNA (R03658, EC 6.1.1.6). Catalysed by lysyl-tRNA synthetase, class II: lysS (NFI81_18430).
- L-Methionine => L-Methionyl-tRNA. ATP + L-Methionine + tRNA(Met) <=> AMP + Diphosphate + L-Methionyl-tRNA (R03659, EC 6.1.1.10). Catalysed by methionyl-tRNA synthetase: metG (NFI81_23755).
- L-Methionyl-tRNA + 10-Formyltetrahydrofolate <=> Tetrahydrofolate + N-Formylmethionyl-tRNA (R03940, EC 2.1.2.9). Catalysed by methionyl-tRNA formyltransferase: fmt (NFI81_14290).
- L-Phenylalanine => L-Phenylalanyl-tRNA(Phe). ATP + L-Phenylalanine + tRNA(Phe) <=> AMP + Diphosphate + L-Phenylalanyl-tRNA(Phe) (R03660, EC 6.1.1.20). Catalysed by phenylalanyl-tRNA synthetase alpha chain: pheS (NFI81_14525); phenylalanyl-tRNA synthetase beta chain: pheT (NFI81_00050).
- L-Proline => L-Prolyl-tRNA(Pro). ATP + L-Proline + tRNA(Pro) <=> AMP + Diphosphate + L-Prolyl-tRNA(Pro) (R03661, EC 6.1.1.15). Catalysed by prolyl-tRNA synthetase: proS (NFI81_01630).
- L-Serine => L-Seryl-tRNA(Ser). ATP + L-Serine + tRNA(Ser) <=> AMP + Diphosphate + L-Seryl-tRNA(Ser) (R03662, EC 6.1.1.11). Catalysed by seryl-tRNA synthetase: serS (NFI81_19570).
- L-Threonine => L-Threonyl-tRNA(Thr). ATP + L-Threonine + tRNA(Thr) <=> AMP + Diphosphate + L-Threonyl-tRNA(Thr) (R03663, EC 6.1.1.3). Catalysed by threonyl-tRNA synthetase: thrS (NFI81_07575).
- L-Tryptophan => L-Tryptophanyl-tRNA(Trp). ATP + L-Tryptophan + tRNA(Trp) <=> AMP + Diphosphate + L-Tryptophanyl-tRNA(Trp) (R03664, EC 6.1.1.2). Catalysed by tryptophanyl-tRNA synthetase: trpS (NFI81_07170).
- L-Valine => L-Valyl-tRNA(Val). ATP + L-Valine + tRNA(Val) <=> AMP + Diphosphate + L-Valyl-tRNA(Val) (R03665, EC 6.1.1.9). Catalysed by valyl-tRNA synthetase: NFI81_17995.
- L-Aspartate => L-Aspartyl-tRNA(Asp). tRNA(Asp) + L-Aspartate + ATP <=> L-Aspartyl-tRNA(Asp) + Diphosphate + AMP (R05577, EC 6.1.1.12). Catalysed by aspartyl-tRNA synthetase: aspS (NFI81_15285).
- L-Glutamate => L-Glutamyl-tRNA(Glu). tRNA(Glu) + L-Glutamate + ATP <=> L-Glutamyl-tRNA(Glu) + Diphosphate + AMP (R05578, EC 6.1.1.17). Catalysed by glutamyl-tRNA synthetase: gltX (NFI81_16975).
- L-Serine => L-Seryl-tRNA(Sec). ATP + L-Serine + tRNA(Sec) <=> AMP + Diphosphate + L-Seryl-tRNA(Sec) (R08218, EC 6.1.1.11). Catalysed by seryl-tRNA synthetase: serS.
- L-Seryl-tRNA(Sec) => L-Selenocysteinyl-tRNA(Sec). L-Seryl-tRNA(Sec) + Selenophosphoric acid <=> L-Selenocysteinyl-tRNA(Sec) + Orthophosphate (R08219, EC 2.9.1.1). Catalysed by L-seryl-tRNA(Ser) seleniumtransferase: NFI81_09470, NFI81_09985.

## Other genes on the map
- NFI81_21075: tRNA-Cys [K14222]
